Phosphotransferase system (PTS) - Owariibacterium komagatae
KEGG pathway oko02060
Organism: Owariibacterium komagatae (Prokaryotes > Bacteria > Clostridia > Owariibacterium)
Projected from a reference pathway through KEGG orthologs, so not all of it need apply to this organism.
Only part of this genome's gene assignments is listed here.
Class: Environmental Information Processing > Membrane transport

The phosphoenolpyruvate (PEP)-dependent phosphotransferase system (PTS) is a major mechanism used by bacteria for uptake of carbohydrates, particularly hexoses, hexitols, and disaccharides, where the source of energy is from PEP. The PTS consists of two general components, enzyme I (EI) and histidine phosphocarrier protein (HPr), and of membrane-bound sugar specific permeases (enzymes II). Each enzyme II (EII) complex consists of one or two hydrophobic integral membrane domains (domains C and D) and two hydrophilic domains (domains A and B). EII complexes may exist as distinct proteins or as a single multidomain protein. The PTS catalyzes the uptake of carbohydrates and their conversion into their respective phosphoesters during transport. There are four successive phosphoryl transfers in the PTS. Initial autophosphorylation of EI, using PEP as a substrate, is followed by transfer of the phosphoryl group from EI to HPr. EIIA catalyzes the self-phosphoryl transfer from HPr after which the phosphoryl group is transferred to histidine or cysteine residues of EIIB. The sugar is transported through the membrane-bound EIIC and is phosphorylated by the appropriate sugar-specific EIIB.

## Interactions and regulation (reference wiring, genes placed by orthology)
* Key: -> activation, -| inhibition, => induced expression, =| repressed expression, --- binding, -+- dissociation, ..> indirect effect, -/- lost interaction, ... state change.
* ptsP_1/ptsP_2 -> Ruko_06590 [ptsH] (phosphorylation)
* Ruko_06590 [ptsH] -> Ruko_06600 [fruA] (phosphorylation)
* pfkB is linked to beta-D-Fructose 1,6-bisphosphate (relation type not given)

## Genes
* pfkB (Ruko_06610): 1-phosphofructokinase [K00882; EC 2.7.1.56]
* Ruko_06600: PTS fructose transporter subunit IIABC [K02770; EC 2.7.1.202]
* Ruko_06590: HPr family phosphocarrier protein [K02784]
* ptsP_1 (Ruko_06580): phosphoenolpyruvate-protein phosphotransferase (PTS system enzyme I) [K08483; EC 2.7.3.9]
* ptsP_2 (Ruko_17910): phosphoenolpyruvate-protein phosphotransferase (PTS system enzyme I) [K08483; EC 2.7.3.9]
